# RNA processing > RNA modification > mRNA methylation > adenosine N6-methylation > E3 ubiquitin ligase (HAKAI)

Organism: Allium sativum
Source: MapMan bin assignment (PLAZA 5.0)

Genes assigned to this bin (4):
- Asa1G04467
- Asa1G04461
- Asa7G03358
- Asa7G03357

Identifier: 16.5.8.1.2
Parent bin: RNA processing > RNA modification > mRNA methylation > adenosine N6-methylation
